Organism: Orlajensenia flava. Proteins placed by automatic annotation (unreviewed entries).

Other members. Genes: E6C70_05065 (A0A4S4FWQ1)

Pathway: phytoene biosynthesis (carotenoid biosynthesis) in Orlajensenia flava.
